A KEGG organism pathway
Organism: Pelotomaculum thermopropionicum (Prokaryotes > Bacteria > Clostridia > Pelotomaculum)
Derived from the reference map by orthology, which does not show that the pathway is active here.

Reactions:
* Benzoyl phosphate => Benzoate. Benzoyl phosphate + H2O <=> Benzoate + Orthophosphate (R01421, EC 3.6.1.7). Catalysed by acylphosphatase: AcyP (PTH_1653).
* Phenol => 4-Hydroxybenzoate. 4-Hydroxybenzoate <=> Phenol + CO2 (R01238, EC 4.1.1.61). Catalysed by flavin prenyltransferase: UbiX (PTH_0896).
* 3-Hydroxy-5-oxohexanoate => 3-Hydroxy-5-oxohexanoyl-CoA. 3-Hydroxy-5-oxohexanoate + Acetyl-CoA <=> 3-Hydroxy-5-oxohexanoyl-CoA + Acetate (R07832, EC 2.8.3.8). Catalysed by acetate CoA/acetoacetate CoA-transferase alpha subunit: AtoD (PTH_0268); acetate CoA/acetoacetate CoA-transferase beta subunit: AtoA (PTH_0269).

The pathway described above: Aminobenzoate degradation - Pelotomaculum thermopropionicum
KEGG pathway pth00627
Class: Metabolism > Xenobiotics biodegradation and metabolism
